A KEGG organism pathway
Organism: Leishmania mexicana (Eukaryotes > Protists > Euglenozoa > Kinetoplasts)
Projected from a reference pathway through KEGG orthologs, so not all of it need apply to this organism.
Only part of this genome's gene assignments is listed here.

Reaction sequence 1
Step 1: D-Fructose 6-phosphate => D-Glucosamine 6-phosphate. L-Glutamine + D-Fructose 6-phosphate <=> L-Glutamate + D-Glucosamine 6-phosphate (R00768, EC 2.6.1.16). Catalysed by glutamine---fructose-6-phosphate transaminase (isomerizing): LMXM_06_0950.
Step 2: D-Glucosamine 6-phosphate => N-Acetyl-D-glucosamine 6-phosphate. Acetyl-CoA + D-Glucosamine 6-phosphate <=> CoA + N-Acetyl-D-glucosamine 6-phosphate (R02058, EC 2.3.1.4). Catalysed by glucosamine-phosphate N-acetyltransferase: LMXM_28_3005.
Step 3: N-Acetyl-D-glucosamine 6-phosphate <=> N-Acetyl-alpha-D-glucosamine 1-phosphate (R08193, EC 5.4.2.3). Catalysed by phosphoacetylglucosamine mutase: LMXM_07_0805.
Step 4: N-Acetyl-alpha-D-glucosamine 1-phosphate => UDP-N-acetyl-alpha-D-glucosamine. UTP + N-Acetyl-alpha-D-glucosamine 1-phosphate <=> Diphosphate + UDP-N-acetyl-alpha-D-glucosamine (R00416, EC 2.7.7.23). Catalysed by UDP-N-acetylglucosamine/UDP-N-acetylgalactosamine diphosphorylase: LMXM_32_2520.

Reaction sequence 2
Step 1: alpha-D-Glucose => alpha-D-Glucose 6-phosphate. ATP + alpha-D-Glucose <=> ADP + alpha-D-Glucose 6-phosphate (R01786, EC 2.7.1.1, 2.7.1.2). Catalysed by hexokinase: LMXM_21_0240, LMXM_21_0250; glucokinase: LMXM_36_2320.
Step 2: alpha-D-Glucose 6-phosphate <=> D-Glucose 1-phosphate. D-Glucose 1-phosphate <=> alpha-D-Glucose 6-phosphate (R00959, EC 5.4.2.2). Catalysed by phosphoglucomutase: LMXM_21_0640, LMXM_33_3780.
Step 3: D-Glucose 1-phosphate <=> UDP-glucose. UTP + D-Glucose 1-phosphate <=> Diphosphate + UDP-glucose (R00289, EC 2.7.7.64, 2.7.7.9). Catalysed by UTP--glucose-1-phosphate uridylyltransferase: LMXM_18_0990; UDP-sugar pyrophosphorylase: LMXM_17_1160.

Reaction sequence 3
Step 1: D-Mannose => D-Mannose 6-phosphate. ATP + D-Mannose <=> ADP + D-Mannose 6-phosphate (R01326, EC 2.7.1.1). Catalysed by hexokinase: LMXM_21_0240, LMXM_21_0250.
Step 2: D-Mannose 6-phosphate <=> D-Mannose 1-phosphate (R01818, EC 5.4.2.8). Catalysed by phosphomannomutase: LMXM_36_1960.
Step 3: D-Mannose 1-phosphate <=> GDP-mannose. GTP + D-Mannose 1-phosphate <=> Diphosphate + GDP-mannose (R00885, EC 2.7.7.13). Catalysed by mannose-1-phosphate guanylyltransferase: LMXM_23_0110.

Reaction sequence 4
Step 1: UDP-glucose <=> UDP-alpha-D-galactose (R00291, EC 5.1.3.2). Catalysed by UDP-glucose 4-epimerase: LMXM_32_2300.
Step 2: UDP-alpha-D-galactose <=> UDP-alpha-D-galactofuranose (R00505, EC 5.4.99.9). Catalysed by UDP-galactopyranose mutase: LMXM_18_0200.

Reaction sequence 5
Step 1: L-Fucose => L-Fucose 1-phosphate. ATP + L-Fucose <=> ADP + L-Fucose 1-phosphate (R03161, EC 2.7.1.52). Catalysed by arabinokinase / fucokinase / arabinose-1-phosphate guanylyltransferase / fucose-1-phosphate guanylyltransferase: LMXM_16_0440, LMXM_16_0480.
Step 2: L-Fucose 1-phosphate <=> GDP-L-fucose. GTP + L-Fucose 1-phosphate <=> Diphosphate + GDP-L-fucose (R01951, EC 2.7.7.30). Catalysed by arabinokinase / fucokinase / arabinose-1-phosphate guanylyltransferase / fucose-1-phosphate guanylyltransferase: LMXM_16_0440, LMXM_16_0480.

Further reactions
  N-Acetyl-alpha-D-galactosamine 1-phosphate <=> UDP-N-acetyl-D-galactosamine. UTP + N-Acetyl-alpha-D-galactosamine 1-phosphate <=> Diphosphate + UDP-N-acetyl-D-galactosamine (R10183, EC 2.7.7.83). Catalysed by UDP-N-acetylglucosamine/UDP-N-acetylgalactosamine diphosphorylase: LMXM_32_2520.
  D-Fructose 6-phosphate <=> D-Mannose 6-phosphate. D-Mannose 6-phosphate <=> D-Fructose 6-phosphate (R00772, EC 5.3.1.8). Catalysed by mannose-6-phosphate isomerase: LMXM_31_1580.
  alpha-D-Galactose => alpha-D-Galactose 1-phosphate. ATP + alpha-D-Galactose <=> ADP + alpha-D-Galactose 1-phosphate (R01092, EC 2.7.1.6). Catalysed by galactokinase: LMXM_34_2740.
  beta-L-Arabinose 1-phosphate <=> UDP-L-arabinose. UTP + beta-L-Arabinose 1-phosphate <=> Diphosphate + UDP-L-arabinose (R03077, EC 2.7.7.64). Catalysed by UDP-sugar pyrophosphorylase: LMXM_17_1160.
  D-Glucuronate 1-phosphate <=> UDP-glucuronate. UTP + D-Glucuronate 1-phosphate <=> Diphosphate + UDP-glucuronate (R01381, EC 2.7.7.64). Catalysed by UDP-sugar pyrophosphorylase: LMXM_17_1160.
  D-Glucosamine 6-phosphate => D-Fructose 6-phosphate. D-Glucosamine 6-phosphate + H2O <=> D-Fructose 6-phosphate + Ammonia (R00765, EC 3.5.99.6). Catalysed by glucosamine-6-phosphate deaminase: LMXM_31_3260.
  N-Acetyl-D-glucosamine 6-phosphate => D-Glucosamine 6-phosphate. N-Acetyl-D-glucosamine 6-phosphate + H2O <=> D-Glucosamine 6-phosphate + Acetate (R02059, EC 3.5.1.25). Catalysed by N-acetylglucosamine-6-phosphate deacetylase: LMXM_36_0040.
  D-Glucosamine => D-Glucosamine 6-phosphate. ATP + D-Glucosamine <=> ADP + D-Glucosamine 6-phosphate (R01961, EC 2.7.1.1). Catalysed by hexokinase: LMXM_21_0240, LMXM_21_0250.
  alpha-D-Glucose 6-phosphate <=> beta-D-Fructose 6-phosphate (R02740, EC 5.3.1.9). Catalysed by glucose-6-phosphate isomerase: LMXM_12_0530.
  alpha-D-Glucose 6-phosphate <=> D-Fructose 6-phosphate (R13199, EC 5.3.1.9). Catalysed by glucose-6-phosphate isomerase: LMXM_12_0530.
  alpha-D-Galactose 1-phosphate <=> UDP-alpha-D-galactose. UTP + alpha-D-Galactose 1-phosphate <=> Diphosphate + UDP-alpha-D-galactose (R00502, EC 2.7.7.64). Catalysed by UDP-sugar pyrophosphorylase: LMXM_17_1160.
  D-Fructose => D-Fructose 6-phosphate. ATP + D-Fructose <=> ADP + D-Fructose 6-phosphate (R00760, EC 2.7.1.1). Catalysed by hexokinase: LMXM_21_0240, LMXM_21_0250.
  alpha-D-Xylose 1-phosphate <=> UDP-D-xylose. UTP + alpha-D-Xylose 1-phosphate <=> Diphosphate + UDP-D-xylose (R01471, EC 2.7.7.64). Catalysed by UDP-sugar pyrophosphorylase: LMXM_17_1160.
  D-Arabinose => alpha-D-Arabinopyranose 1-phosphate. ATP + D-Arabinose <=> ADP + alpha-D-Arabinopyranose 1-phosphate (R12824, EC 2.7.1.-). Catalysed by arabinokinase / fucokinase / arabinose-1-phosphate guanylyltransferase / fucose-1-phosphate guanylyltransferase: LMXM_16_0440, LMXM_16_0480.
  alpha-D-Arabinopyranose 1-phosphate <=> GDP-D-arabinopyranose. GTP + alpha-D-Arabinopyranose 1-phosphate <=> Diphosphate + GDP-D-arabinopyranose (R12825, EC 2.7.7.-). Catalysed by arabinokinase / fucokinase / arabinose-1-phosphate guanylyltransferase / fucose-1-phosphate guanylyltransferase: LMXM_16_0440, LMXM_16_0480.

Name of this pathway: Amino sugar and nucleotide sugar metabolism - Leishmania mexicana
KEGG pathway lmi00520
Class: Metabolism > Glycan biosynthesis and metabolism

Modules complete in this genome
  UDP-Glc biosynthesis, Glc => UDP-Glc (M00549)
  UDP-GlcNAc biosynthesis, eukaryotes, Fru-6P => UDP-GlcNAc (M00892)
  UDP-Galf biosynthesis, UDP-Glc => UDP-Galf (M01004)
  GDP-Man biosynthesis, Man => GDP-Man (M01015)
  GDP-L-Fuc biosynthesis, L-Fuc => GDP-L-Fuc (M01001)
  GDP-Man biosynthesis, Fru-6P => GDP-Man (M01000)
